Organism: Zea mays
Source: MapMan bin assignment (MapMan store resource 537)

Genes assigned to this bin (1):
- Zm00001d002421

MapMan bin: RNA processing > organelle machinery > RNA modification > C-to-U RNA editing > PPR-type RNA editing factor activities > RNA editing factor (AEF1)
Identifier: 16.6.2.2.4.43
Parent bin: RNA processing > organelle machinery > RNA modification > C-to-U RNA editing > PPR-type RNA editing factor activities
